Target: Ibsp
Organism: Mus musculus (translated from human by orthology)
Identifier: Q61711
Protein name: Integrin-binding sialoprotein

Regulation collected from pathway and interaction resources:
Runx2 (Runt-related transcription factor 2) activates (majority of sources) or inhibits Ibsp [DoRothEA-A, ExTRI, GEREDB, HTRI, HTRIdb, NTNU.Curated, Pavlidis2021, TRRUST, DoRothEA confidence A; PMID 10027904, 11283267, 12750290, 14667142, 16000302, 17352650, 17956871, 18459139, 19324883, 20947160, 22492284, 23485603]
Dlx5 (Homeobox protein DLX-5) induces transcription of Ibsp [GEREDB, NTNU.Curated, Pavlidis2021, TRRUST, DoRothEA confidence D; PMID 16000302, 16949358, 22492284, 23485603]
Jun (Transcription factor Jun) represses transcription of Ibsp [ExTRI, GEREDB, NTNU.Curated, TFactS, TRRUST, DoRothEA confidence D; PMID 16087680, 23485603, 8837013, 9084640]
Creb1 (Cyclic AMP-responsive element-binding protein 1) induces transcription of Ibsp [ExTRI, GEREDB, NTNU.Curated, TRRUST; PMID 18088579, 22492284, 23485603]
Fosl2 (Fos-related antigen 2) induces transcription of Ibsp [NTNU.Curated, TRRUST, DoRothEA confidence D; PMID 18088579, 22492284, 23485603]
Fos (Protein c-Fos) induces transcription of Ibsp [GEREDB, NTNU.Curated; PMID 22492284, 8837013]
Jund (Transcription factor JunD) induces transcription of Ibsp [ExTRI, NTNU.Curated; PMID 18088579, 22492284]
Msx2 (Homeobox protein MSX-2) induces transcription of Ibsp [ExTRI, NTNU.Curated, TRRUST, DoRothEA confidence D; PMID 12750290, 23485603]
Smad1 (SMAD family member 1) induces transcription of Ibsp [NTNU.Curated, TRRUST, DoRothEA confidence D; PMID 22492284, 23485603]
Esrrg (Estrogen-related receptor gamma) represses transcription of Ibsp [ExTRI, GEREDB, NTNU.Curated; PMID 19324883]
Ets2 (Protein C-ets-2) induces transcription of Ibsp [SIGNOR; PMID 11175361]
Mef2c induces transcription of Ibsp [Pavlidis2021; PMID 21652706]
Pbx1 (Pre-B-cell leukemia transcription factor 1) represses transcription of Ibsp [Pavlidis2021; PMID 21597276]
Binding partners, no direction known: Egr1 [KEGG]